Organism: Cenchrus purpureus
Source: MapMan bin assignment (PLAZA 5.0)

Component (5):
GWHGAORA049400, GWHGAORA037730, GWHGAORA051309, GWHGAORA006426, GWHGAORA002747

GTPase component (2):
GWHGAORA029696, GWHGAORA061364

MapMan bin: Protein biosynthesis > mRNA quality control > NMD Nonsense-Mediated Decay > eRF1-eRF3 aberrant mRNA detection complex
Identifier: 17.3.2.1
Parent bin: Protein biosynthesis > mRNA quality control > NMD Nonsense-Mediated Decay
Child terms with annotated genes: Protein biosynthesis > mRNA quality control > NMD Nonsense-Mediated Decay > eRF1-eRF3 aberrant mRNA detection complex > component eRF1 (5); Protein biosynthesis > mRNA quality control > NMD Nonsense-Mediated Decay > eRF1-eRF3 aberrant mRNA detection complex > GTPase component eRF3 (2)
